A KEGG organism pathway
Organism: Shouchella lehensis (Prokaryotes > Bacteria > Bacilli > Shouchella)
The steps and any description are KEGG's general ones. This genome's genes are matched to them by orthology.

## Reactions
1-Acyl-sn-glycerol 3-phosphate => Phosphatidate. Phosphatidate + CoA <=> 1-Acyl-sn-glycerol 3-phosphate + Acyl-CoA (R02241, EC 2.3.1.51). Catalysed by 1-acyl-sn-glycerol-3-phosphate acyltransferase: BleG1_2047.
Glycerol => sn-Glycerol 3-phosphate. ATP + Glycerol <=> ADP + sn-Glycerol 3-phosphate (R00847, EC 2.7.1.30). Catalysed by glycerol kinase: BleG1_3884.
Acyl phosphate + sn-Glycerol 3-phosphate => 1-Acyl-sn-glycerol 3-phosphate. Acyl phosphate + sn-Glycerol 3-phosphate <=> 1-Acyl-sn-glycerol 3-phosphate + Orthophosphate (R12241, EC 2.3.1.275). Catalysed by acyl phosphate:glycerol-3-phosphate acyltransferase: BleG1_2043.
1,2-Diacyl-sn-glycerol => Phosphatidate. ATP + 1,2-Diacyl-sn-glycerol <=> ADP + Phosphatidate (R02240, EC 2.7.1.107). Catalysed by diacylglycerol kinase (ATP): BleG1_1050.
Diglucosyldiacylglycerol => Glycerophosphoglycoglycerolipid. Phosphatidylglycerol + Diglucosyldiacylglycerol <=> 1,2-Diacyl-sn-glycerol + Glycerophosphoglycoglycerolipid (R05081, EC 2.7.8.20). Catalysed by lipoteichoic acid synthase: BleG1_3235.
Digalactosyl-diacylglycerol => 1,2-Diacyl-3-beta-D-galactosyl-sn-glycerol. Digalactosyl-diacylglycerol + H2O <=> 1,2-Diacyl-3-beta-D-galactosyl-sn-glycerol + D-Galactose (R04470, EC 3.2.1.22). Catalysed by alpha-galactosidase: BleG1_3308.
1,2-Diacyl-sn-glycerol => 1,2-Diacyl-3-alpha-D-glucosyl-sn-glycerol. UDP-glucose + 1,2-Diacyl-sn-glycerol <=> UDP + 1,2-Diacyl-3-alpha-D-glucosyl-sn-glycerol (R10850, EC 2.4.1.337). Catalysed by 1,2-diacylglycerol 3-alpha-glucosyltransferase: BleG1_3372.
alpha-Kojibiosyldiacylglycerol => Glycerophosphoglycoglycerolipid. Phosphatidylglycerol + alpha-Kojibiosyldiacylglycerol <=> 1,2-Diacyl-sn-glycerol + Glycerophosphoglycoglycerolipid (R10849, EC 2.7.8.20). Catalysed by lipoteichoic acid synthase: BleG1_3235.
Glycerol <=> Glycerone. Glycerol + NAD+ <=> Glycerone + NADH + H+ (R01034, EC 1.1.1.6). Catalysed by glycerol dehydrogenase: BleG1_0393.
D-Glyceraldehyde <=> D-Glycerate. D-Glyceraldehyde + NAD+ + H2O <=> D-Glycerate + NADH + H+ (R01752, EC 1.2.1.3). Catalysed by aldehyde dehydrogenase (NAD+): BleG1_3881, BleG1_1169.
D-Glycerate => 2-Phospho-D-glycerate. D-Glycerate + ATP <=> 2-Phospho-D-glycerate + ADP (R08572, EC 2.7.1.165). Catalysed by glycerate 2-kinase: BleG1_3532.
Glycerol <=> D-Glyceraldehyde. Glycerol + NADP+ <=> D-Glyceraldehyde + NADPH + H+ (R01041, EC 1.1.1.2). Catalysed by alcohol dehydrogenase (NADP+): BleG1_0311.
Acyl-[acyl-carrier protein] => Acyl phosphate. Acyl-[acyl-carrier protein] + Orthophosphate <=> Acyl phosphate + Acyl-carrier protein (R12240, EC 2.3.1.274). Catalysed by phosphate acyltransferase: BleG1_2291.

This pathway is Glycerolipid metabolism - Shouchella lehensis.
KEGG pathway ble00561
Class: Metabolism > Lipid metabolism
